# Arginine and proline metabolism - Candidatus Methanomassiliicoccus intestinalis Issoire-Mx1
KEGG pathway mer00330
Organism: Candidatus Methanomassiliicoccus intestinalis Issoire-Mx1 (Prokaryotes > Archaea > Thermoplasmatota > Methanomassiliicoccus)
Derived from the reference map by orthology, which does not show that the pathway is active here.
Class: Metabolism > Amino acid metabolism

## Proline biosynthesis, glutamate => proline (module M00015, complete in this genome)
1. L-Glutamate => L-Glutamyl 5-phosphate. ATP + L-Glutamate <=> ADP + L-Glutamyl 5-phosphate (R00239, EC 2.7.2.11). Catalysed by glutamate 5-kinase: MMINT_03590.
2. L-Glutamyl 5-phosphate => L-Glutamate 5-semialdehyde. L-Glutamate 5-semialdehyde + Orthophosphate + NADP+ <=> L-Glutamyl 5-phosphate + NADPH + H+ (R03313, EC 1.2.1.41). Catalysed by glutamate-5-semialdehyde dehydrogenase: proA (MMINT_03600).
3. L-Glutamate 5-semialdehyde <=> (S)-1-Pyrroline-5-carboxylate. L-Glutamate 5-semialdehyde <=> (S)-1-Pyrroline-5-carboxylate + H2O (R03314). Non-enzymatic.
4. (S)-1-Pyrroline-5-carboxylate <=> L-Proline. L-Proline + NADP+ <=> (S)-1-Pyrroline-5-carboxylate + NADPH + H+ (R01251, EC 1.5.1.2). Catalysed by pyrroline-5-carboxylate reductase: MMINT_01980.

## Further reactions
  L-Arginine => Agmatine. L-Arginine <=> Agmatine + CO2 (R00566, EC 4.1.1.19). Catalysed by arginine decarboxylase: MMINT_03300.
  (S)-1-Pyrroline-5-carboxylate <=> L-Proline. L-Proline + NAD+ <=> (S)-1-Pyrroline-5-carboxylate + NADH + H+ (R01248, EC 1.5.1.2). Catalysed by pyrroline-5-carboxylate reductase: MMINT_01980.
  Putrescine => N-Acetylputrescine. Acetyl-CoA + Putrescine <=> CoA + N-Acetylputrescine (R01154, EC 2.3.1.57). Catalysed by diamine N-acetyltransferase: MMINT_12240.
  Creatinine <=> Creatine. Creatinine + H2O <=> Creatine (R01884, EC 3.5.2.10). Catalysed by creatinine amidohydrolase: MMINT_05560.
  L-1-Pyrroline-3-hydroxy-5-carboxylate => Hydroxyproline. Hydroxyproline + NAD+ <=> L-1-Pyrroline-3-hydroxy-5-carboxylate + NADH + H+ (R03291, EC 1.5.1.2). Catalysed by pyrroline-5-carboxylate reductase: MMINT_01980.
  L-1-Pyrroline-3-hydroxy-5-carboxylate => Hydroxyproline. Hydroxyproline + NADP+ <=> L-1-Pyrroline-3-hydroxy-5-carboxylate + NADPH + H+ (R03293, EC 1.5.1.2). Catalysed by pyrroline-5-carboxylate reductase: MMINT_01980.
  L-erythro-4-Hydroxyglutamate => (4R)-4-Hydroxy-2-oxoglutarate. L-erythro-4-Hydroxyglutamate + 2-Oxoglutarate <=> (4R)-4-Hydroxy-2-oxoglutarate + L-Glutamate (R05052, EC 2.6.1.1). Catalysed by aspartate aminotransferase: MMINT_01710, MMINT_07580.

## Modules complete in this genome
  Proline biosynthesis, glutamate => proline (M00015)
